Organism: Lineolata rhizophorae. Proteins placed by automatic annotation (unreviewed entries).

Sub-pathway: protein N(6)-(lipoyl)lysine from octanoyl-[acyl-carrier-protein]
Step 2 of 2: lipoyl synthase (EC 2.8.1.8). Genes: BDY21DRAFT_281136 (A0A6A6P8T7)
  [[Fe-S] cluster scaffold protein carrying a second [4Fe-4S](2+) cluster] + N(6)-octanoyl-L-lysyl-[protein] + 2 oxidized [2Fe-2S]-[ferredoxin] + 2 S-adenosyl-L-methionine + 4 H(+) = [[Fe-S] cluster scaffold protein] + N(6)-[(R)-dihydrolipoyl]-L-lysyl-[protein] + 4 Fe(3+) + 2 hydrogen sulfide + 2 5'-deoxyadenosine + 2 L-methionine + 2 reduced [2Fe-2S]-[ferredoxin] [RHEA:16585]

Pathway: protein lipoylation via endogenous pathway (protein modification) in Lineolata rhizophorae.
